Molybdopterin biosynthesis in Varibaculum prostatecancerukia EMRHCC 39

Genome GCF_943169825.2 (Actinomycetota); 9 of 12 orthologous groups present.

- ModA, ABC-type molybdate transport system, periplasmic component (COG0725): KO216_RS08800 (WP_215523829.1, 265 aa)
- ModB, ABC-type molybdate transport system, permease component (COG4149): KO216_RS08805 (WP_251452023.1, 529 aa)
- MoaA, GTP 3',8-cyclase MoaA (COG2896; EC 4.1.99.22): KO216_RS08710 (WP_215523812.1, 343 aa)
- MoaC, Molybdenum cofactor biosynthesis enzyme MoaC (COG0315; EC 4.6.1.17): KO216_RS08755 (WP_215523820.1, 175 aa)
- MoaE, Molybdopterin synthase catalytic subunit MoaE (COG0314; EC 2.8.1.12): KO216_RS08740 (WP_215523817.1, 158 aa)
- MobA, Molybdopterin-guanine dinucleotide biosynthesis protein A (COG0746; EC 2.7.7.77): KO216_RS08760 (WP_215523821.1, 206 aa)
- ThiF, Molybdopterin biosynthesis adenylyltransferase (COG0476; EC 2.7.7.80): KO216_RS08745 (WP_215523818.1, 250 aa)
- MoeA, Molybdopterin Mo-transferase (COG0303; EC 2.10.1.1): KO216_RS01000 (WP_215522409.1, 403 aa), KO216_RS08750 (WP_215523819.1, 454 aa)
- MoaB, Molybdopterin adenylyltransferase MoaB/MogA (COG0521; EC 2.7.7.75): KO216_RS08765 (WP_251452096.1, 159 aa)
Not found in this genome: ModC (COG4148), MoaD (COG1977), MobB (COG1763)
